A KEGG organism pathway
Organism: Tsukamurella sp. PLM1 (Prokaryotes > Bacteria > Actinomycetota > Tsukamurella)
Genes are placed on KEGG's reference pathway by orthology. The organism may not use every step.

Reaction sequence 1:
1) D-Fructose 6-phosphate <=> D-Mannose 6-phosphate. D-Mannose 6-phosphate <=> D-Fructose 6-phosphate (R00772, EC 5.3.1.8). Catalysed by mannose-6-phosphate isomerase: MTP03_12370.
2) D-Mannose 6-phosphate <=> D-Mannose 1-phosphate (R01818, EC 5.4.2.8). Catalysed by phosphomannomutase: MTP03_37330, manB (MTP03_12360).
3) D-Mannose 1-phosphate => GDP-mannose. GTP + D-Mannose 1-phosphate <=> Diphosphate + GDP-mannose (R00885, EC 2.7.7.13). Catalysed by mannose-1-phosphate guanylyltransferase: MTP03_36520.

Further reactions:
D-Fructose => D-Fructose 6-phosphate. ATP + D-Fructose <=> ADP + D-Fructose 6-phosphate (R00760, EC 2.7.1.4). Catalysed by fructokinase: MTP03_04310.
D-Fructose 6-phosphate => D-Fructose 1,6-bisphosphate. ATP + D-Fructose 6-phosphate <=> ADP + D-Fructose 1,6-bisphosphate (R00756, EC 2.7.1.11). Catalysed by ATP-dependent phosphofructokinase / diphosphate-dependent phosphofructokinase: pfkA_1 (MTP03_33440), pfkA_2 (MTP03_37090).
D-Fructose 1,6-bisphosphate => D-Fructose 6-phosphate. D-Fructose 1,6-bisphosphate + H2O <=> D-Fructose 6-phosphate + Orthophosphate (R00762, EC 3.1.3.11). Catalysed by fructose-1,6-bisphosphatase II: glpX (MTP03_10960).
D-Fructose 6-phosphate <=> D-Fructose 1,6-bisphosphate. Diphosphate + D-Fructose 6-phosphate <=> Orthophosphate + D-Fructose 1,6-bisphosphate (R00764, EC 2.7.1.90). Catalysed by ATP-dependent phosphofructokinase / diphosphate-dependent phosphofructokinase: pfkA_1, pfkA_2.
D-Fructose 1,6-bisphosphate <=> D-Glyceraldehyde 3-phosphate. D-Fructose 1,6-bisphosphate <=> Glycerone phosphate + D-Glyceraldehyde 3-phosphate (R01068, EC 4.1.2.13). Catalysed by fructose-bisphosphate aldolase, class II: MTP03_37070, MTP03_04220.
D-Glyceraldehyde 3-phosphate <=> Glycerone phosphate (R01015, EC 5.3.1.1). Catalysed by triosephosphate isomerase (TIM): tpiA (MTP03_28600).
D-Fructose 1-phosphate <=> Glycerone phosphate + D-Glyceraldehyde (R02568, EC 4.1.2.13). Catalysed by fructose-bisphosphate aldolase, class II: MTP03_37070, MTP03_04220.
D-Glyceraldehyde => D-Glyceraldehyde 3-phosphate. ATP + D-Glyceraldehyde <=> ADP + D-Glyceraldehyde 3-phosphate (R01059, EC 2.7.1.28). Catalysed by triose/dihydroxyacetone kinase / FAD-AMP lyase (cyclizing): MTP03_07220.
D-Fructose 1-phosphate => D-Fructose 1,6-bisphosphate. ATP + D-Fructose 1-phosphate <=> ADP + D-Fructose 1,6-bisphosphate (R13203, EC 2.7.1.56). Catalysed by 1-phosphofructokinase: MTP03_01910.
D-Fructose => D-Fructose 1-phosphate. Protein N(pi)-phospho-L-histidine + D-Fructose <=> Protein histidine + D-Fructose 1-phosphate (R03232, EC 2.7.1.202). Catalysed by fructose PTS system EIIBC or EIIC component: MTP03_01920.
D-Sorbitol <=> D-Fructose. D-Sorbitol + NAD+ <=> D-Fructose + NADH + H+ (R00875, EC 1.1.1.14). Catalysed by L-iditol 2-dehydrogenase: MTP03_27120.
D-Allose 6-phosphate <=> D-Allulose 6-phosphate (R09030, EC 5.3.1.6). Catalysed by ribose 5-phosphate isomerase B: MTP03_15950.
Mannitol <=> D-Fructose. Mannitol + NAD+ <=> D-Fructose + NADH + H+ (R00868, EC 1.1.1.67). Catalysed by mannitol 2-dehydrogenase: MTP03_27110.
D-Mannitol 1-phosphate <=> Mannitol. D-Mannitol 1-phosphate + H2O <=> Mannitol + Orthophosphate (R02167, EC 3.1.3.22). Catalysed by mannitol-1-/sugar-/sorbitol-6-phosphatase: MTP03_11540.

This pathway is Fructose and mannose metabolism - Tsukamurella sp. PLM1.
KEGG pathway tsd00051
Class: Metabolism > Carbohydrate metabolism

Modules complete in this genome:
GDP-Man biosynthesis, Fru-6P => GDP-Man (M01000)
